Reactions with no subsystem in Tenacibaculum soleae UCD KL19
Subsystem of EMBL GEMs Tenacibaculum soleae UCD KL19, a genome-scale metabolic model of Tenacibaculum soleae UCD KL19. It holds 18 reactions and 13 genes.

reaction | equation | compartment | EC | gene rule | PMID
Arsenate reductase (thioredoxin) | Arsenate + Reduced thioredoxin => Arsenite + H2O + Oxidized thioredoxin | cytosol | 1.20.4.4 | WP_068703837.1 | -
4 carboxymuconolactone decarboxylase | 4-Carboxymuconolactone => CO2 + H+ + 5-Oxo-4,5-dihydrofuran-2-acetate | cytosol | 4.1.1.44 | - | -
CYSS2 | O-Acetyl-L-serine + Thiosulfate => Acetate + S-Sulfo-L-cysteine | cytosol | 2.5.1.47 | WP_068706283.1 | -
Cysteine transaminase irreversible | L-Glutamate + Mercaptopyruvate => 2-Oxoglutarate + L-Cysteine | cytosol | 2.6.1.3 | - | -
Biomass reaction | 0.000215957 10-Formyltetrahydrofolate + 0.497466 L-Alanine + 0.000215957 S-Adenosyl-L-methionine + 0.286451 L-Arginine + 0.233442 L-Asparagine + 0.233442 L-Aspartate + 52.4155 ATP + 0.00504062 Calcium + 0.00504062 Chloride + 0.000557809 CoA + 9.68419e-05 Co2+ + 0.129292 CTP + 0.000686609 Cu2+ + 0.0886878 L-Cysteine + 0.0253397 DATP + 0.0261638 DCTP + 0.0261638 DGTP + 0.0253397 DTTP + 0.000215957 FAD + 0.00650293 Fe2+ + 0.00756142 Fe3+ + 0.254849 L-Glutamine + 0.254849 L-Glutamate + 0.59329 Glycine + 0.208303 GTP + 47.0666 H2O + 0.0917461 L-Histidine + 0.281354 L-Isoleucine + 0.189029 Potassium + 0.436303 L-Leucine + 0.332324 L-Lysine + 0.148832 L-Methionine + 0.00840103 Magnesium + 0.000215957 5,10-Methylenetetrahydrofolate + 0.000669178 Mn2+ + 9.68419e-05 Menaquinol 8 + 0.00177318 NAD+ + 0.000432883 NADP+ + 0.179414 L-Phenylalanine + 0.214074 L-Proline + 0.000215957 Pyridoxal 5'-phosphate + 0.000215957 Riboflavin + 0.208977 L-Serine + 0.004201 Sulfate + 0.000215957 5,6,7,8-Tetrahydrofolate + 0.000215957 Thiamine diphosphate + 0.245675 L-Threonine + 0.0550478 L-Tryptophan + 0.133541 L-Tyrosine + 0.0968419 Undecaprenyl-diphospho-N-acetylmuramoyl-(N-acetylglucosamine)-L-ala-D-glu-meso-2,6-diaminopimeloyl-D-ala-D-ala + 0.139553 UTP + 0.409798 L-Valine + 0.000330231 Zinc => 52.2462 ADP + 52.2462 H+ + 52.242 Phosphate + 0.749462 Diphosphate | cytosol | - | - | -
3 hydroxyacyl CoA dehydratase  3 hydroxydodecanoyl CoA | (S)-3-Hydroxydodecanoyl-CoA <=> H2O + Trans Dodec 2 enoyl CoA | cytosol | - | WP_068702113.1 or WP_068704696.1 | -
Glutathione peroxidase | Oxidized glutathione + 2 H2O <=> 2 Reduced glutathione + Hydrogen peroxide | extracellular space | - | WP_068702831.1 | -
3 hydroxyacyl CoA dehydrogenase  acetoacetyl CoA | Acetoacetyl-CoA + H+ + NADH <=> NAD+ + S 3 Hydroxybutyryl CoA | cytosol | - | WP_068704593.1 or WP_068705499.1 | -
3 hydroxyacyl CoA dehydratase  3 hydroxybutanoyl CoA | S 3 Hydroxybutyryl CoA <=> Crotonoyl-CoA + H2O | cytosol | - | WP_068702113.1 or WP_068704696.1 | -
Hydroxymethylglutaryl CoA synthase (ir) | Acetoacetyl-CoA + Acetyl-CoA + H2O => CoA + H+ + Hydroxymethylglutaryl CoA | cytosol | 2.3.3.10 | - | -
Hydroxymethylglutaryl CoA reductase (ir) | 2 H+ + 2 NADPH + Hydroxymethylglutaryl CoA => CoA + 2 NADP+ + R Mevalonate | cytosol | 1.1.1.34 | WP_068701234.1 | -
IMP cyclohydrolase | 5-Formamido-1-(5-phospho-D-ribosyl)imidazole-4-carboxamide => H2O + IMP | cytosol | 3.5.4.10 | WP_068701275.1 | -
Acetohydroxy acid isomeroreductase | (S)-2-Acetolactate + H+ + NADPH => (R)-2,3-Dihydroxy-3-methylbutanoate + NADP+ | cytosol | 1.1.1.86 | WP_068705017.1 | -
Phosphoglycerate kinase | 3-Phospho-D-glyceroyl phosphate + ADP <=> 3-Phospho-D-glycerate + ATP | cytosol | - | WP_068701744.1 | -
Phosphoglycerate mutase | 3-Phospho-D-glycerate <=> D-Glycerate 2-phosphate | cytosol | 5.4.2.12 | WP_068702793.1 | -
Cystathionine g lyase | H2O + L Cystathionine => 2-Oxobutanoate + L-Cysteine + Ammonium | cytosol | - | WP_068701385.1 | -
Cystathionine b lyase | H2O + L Cystathionine => L-Homocysteine + Ammonium + Pyruvate | cytosol | - | WP_068701385.1 | -
Cystathionine b synthase | L-Homocysteine + L-Serine => H2O + L Cystathionine | cytosol | - | - | -

Genes: WP_068703837.1, WP_068706283.1, WP_068701385.1, WP_068702113.1, WP_068704696.1, WP_068702831.1, WP_068704593.1, WP_068705499.1, WP_068701234.1, WP_068701275.1, WP_068705017.1, WP_068701744.1, WP_068702793.1